Tetrahydrofolate biosynthesis in Acidomonas methanolica NBRC 104435

Class: Cofactor biosynthesis. Proteins placed by automatic annotation (unreviewed entries).

Sub-pathway: 2-amino-4-hydroxy-6-hydroxymethyl-7,8-dihydropteridine diphosphate from 7,8-dihydroneopterin triphosphate
Step 3 of 4: dihydroneopterin aldolase (EC 4.1.2.25). Genes: Amme_064_018 (A0A023D602)
  7,8-dihydroneopterin = 6-hydroxymethyl-7,8-dihydropterin + glycolaldehyde [RHEA:10540]

Sub-pathway: 7,8-dihydrofolate from 2-amino-4-hydroxy-6-hydroxymethyl-7,8-dihydropteridine diphosphate and 4-aminobenzoate
Step 1 of 2: dihydropteroate synthase (EC 2.5.1.15). Genes: Amme_064_017 (A0A023D5T6)
  (7,8-dihydropterin-6-yl)methyl diphosphate + 4-aminobenzoate = 7,8-dihydropteroate + diphosphate [RHEA:19949]
